Organism: Hypsizygus marmoreus. Proteins placed by automatic annotation (unreviewed entries).

Member: gluconokinase (EC 2.7.1.12). Genes: Hypma_002452 (A0A369J401)
  D-gluconate + ATP = 6-phospho-D-gluconate + ADP + H(+) [RHEA:19433]

Pathway: D-gluconate degradation (carbohydrate acid metabolism) in Hypsizygus marmoreus.
